TRNA-queuosine biosynthesis in Prevotella brunnea

Class: tRNA modification. Proteins placed by automatic annotation (unreviewed entries).

Member: preQ1 synthase (EC 1.7.1.13). Genes: queF (ETF27_04010, A0A5C8GKL2)
  7-aminomethyl-7-carbaguanine + 2 NADP(+) = 7-cyano-7-carbaguanine + 2 NADPH + 3 H(+) [RHEA:13409]
Member: tRNA-guanosine(34) preQ1 transglycosylase (EC 2.4.2.29). Genes: tgt (ETF27_10360, A0A5C8G9K2)
  7-aminomethyl-7-carbaguanine + guanosine(34) in tRNA = 7-aminomethyl-7-carbaguanosine(34) in tRNA + guanine [RHEA:24104]
